Isopentenyl diphosphate biosynthesis via DXP pathway in Heliomicrobium undosum

Class: Isoprenoid biosynthesis. Proteins placed by automatic annotation (unreviewed entries).

Sub-pathway: isopentenyl diphosphate from 1-deoxy-D-xylulose 5-phosphate
Step 1 of 6: 1-deoxy-D-xylulose-5-phosphate reductoisomerase (EC 1.1.1.267). Genes: dxr (GTO91_12690, A0A845LCD1)
  2-C-methyl-D-erythritol 4-phosphate + NADP(+) = 1-deoxy-D-xylulose 5-phosphate + NADPH + H(+) [RHEA:13717]
Step 3 of 6: 4-(cytidine 5'-diphospho)-2-C-methyl-D-erythritol kinase (EC 2.7.1.148). Genes: ispE (GTO91_06110, A0A845L3U4)
  4-CDP-2-C-methyl-D-erythritol + ATP = 4-CDP-2-C-methyl-D-erythritol 2-phosphate + ADP + H(+) [RHEA:18437]
Step 4 of 6: 2-C-methyl-D-erythritol 2,4-cyclodiphosphate synthase (EC 4.6.1.12); 2-C-methyl-D-erythritol 4-phosphate cytidylyltransferase (EC 2.7.7.60). Genes: ispDF (GTO91_10970, A0A845L6D6)
  4-CDP-2-C-methyl-D-erythritol 2-phosphate = 2-C-methyl-D-erythritol 2,4-cyclic diphosphate + CMP [RHEA:23864]
  2-C-methyl-D-erythritol 4-phosphate + CTP + H(+) = 4-CDP-2-C-methyl-D-erythritol + diphosphate [RHEA:13429]
Step 5 of 6: (E)-4-hydroxy-3-methylbut-2-enyl-diphosphate synthase (flavodoxin) (EC 1.17.7.3). Genes: ispG (GTO91_12700, A0A845L2T9)
  (2E)-4-hydroxy-3-methylbut-2-enyl diphosphate + oxidized [flavodoxin] + H2O + 2 H(+) = 2-C-methyl-D-erythritol 2,4-cyclic diphosphate + reduced [flavodoxin] [RHEA:43604]
Step 6 of 6: 4-hydroxy-3-methylbut-2-enyl diphosphate reductase (EC 1.17.7.4). Genes: ispH (GTO91_00175, A0A845KZY1)
  isopentenyl diphosphate + 2 oxidized [2Fe-2S]-[ferredoxin] + H2O = (2E)-4-hydroxy-3-methylbut-2-enyl diphosphate + 2 reduced [2Fe-2S]-[ferredoxin] + 2 H(+) [RHEA:24488]
  dimethylallyl diphosphate + 2 oxidized [2Fe-2S]-[ferredoxin] + H2O = (2E)-4-hydroxy-3-methylbut-2-enyl diphosphate + 2 reduced [2Fe-2S]-[ferredoxin] + 2 H(+) [RHEA:24825]
